A KEGG organism pathway
Organism: Torulaspora delbrueckii (Eukaryotes > Fungi > Ascomycetes > Saccharomycetes)
The steps and any description are KEGG's general ones. This genome's genes are matched to them by orthology.

Reactions:
- D-erythro-3-Methylmalate <=> 2-Oxobutanoate. 2-Oxobutanoate + CO2 + NADH + H+ <=> D-erythro-3-Methylmalate + NAD+ (R00994, EC 1.1.1.85). Catalysed by 3-isopropylmalate dehydrogenase: TDEL0B06000 (TDEL_0B06000).
- Pyruvate => (S)-2-Acetolactate. (S)-2-Acetolactate + CO2 <=> 2 Pyruvate (R00226, EC 2.2.1.6). Catalysed by acetolactate synthase I/II/III large subunit: TDEL0A02160 (TDEL_0A02160); acetolactate synthase I/III small subunit: TDEL0B06090 (TDEL_0B06090).

The pathway described above: C5-Branched dibasic acid metabolism - Torulaspora delbrueckii
KEGG pathway tdl00660
Class: Metabolism > Carbohydrate metabolism
